Pathway: Bacterial invasion of epithelial cells - Eurypyga helias (sunbittern)
KEGG pathway ehs05100
Organism: Eurypyga helias (sunbittern) (Eukaryotes > Animals > Birds > other Neoaves)
Genes are placed on KEGG's reference pathway by orthology. The organism may not use every step.
Class: Human Diseases > Infectious disease: bacterial

[Interactions and regulation (reference wiring, genes placed by orthology)]
- CTNNB1 is linked to 104512560 [CTNNA] and ARHGAP10 (relation type not given).
- ARHGAP10 activates 104505299 [ACTB_G1].
- CBL ubiquitinates MET.
- MET phosphorylates GAB1.
- GAB1 activates PIK3R1 group (PIK3R1, PIK3R3, PIK3R2, PIK3CD, PIK3CA) and CRK/CRKL.
- PIK3R1 group activates CDC42.
- CDC42 activates WASL.
- WASL activates ACTR2 group (ACTR2, ACTR3, ARPC5, ARPC2, 104503821 [ACTR3], 104507659 [ARPC1A_B]).
- ACTR2 group activates 104505299 [ACTB_G1].
- CTTN activates DNM1/104506522 [DNM1_3].
- FN1 activates ITGB1.
- 104507563 [RAC1] activates WASF1/WASF2.
- WASF1/WASF2 activates ACTR2 group.
- PXN activates 104505299 [ACTB_G1].
- ARHGEF26 activates RHOG/104515301 [RHOG].
- RHOG/104515301 [RHOG] activates ELMO2/104516141 [ELMO3].
- RHOA/104512733 [RHOA] activates 104505299 [ACTB_G1].
- VCL activates 104505299 [ACTB_G1].

[Genes]
- CTNNB1 (104514880): catenin beta-1 [K02105]
- 104512560: catenin alpha-1-like [K05691]
- ARHGAP10 (104506315): rho GTPase-activating protein 10 [K13736]
- MET (104502781): hepatocyte growth factor receptor [K05099; EC 2.7.10.1]
- GAB1 (104512499): LOW QUALITY PROTEIN: GRB2-associated-binding protein 1 [K09593]
- PIK3R1 (104504642): phosphatidylinositol 3-kinase regulatory subunit alpha isoform X1 [K02649]
- PIK3R3 (104508880): phosphatidylinositol 3-kinase regulatory subunit gamma [K02649]
- PIK3R2 (104512091): phosphatidylinositol 3-kinase regulatory subunit beta [K02649]
- PIK3CD (104508009): phosphatidylinositol 4,5-bisphosphate 3-kinase catalytic subunit delta isoform [K00922; EC 2.7.1.153]
- PIK3CA (104515698): LOW QUALITY PROTEIN: phosphatidylinositol 4,5-bisphosphate 3-kinase catalytic subunit alpha isoform [K00922; EC 2.7.1.153]
- CRK (104511028): adapter molecule crk [K04438]
- CRKL (104517369): crk-like protein [K04438]
- CDC42 (104516990): cell division control protein 42 homolog [K04393]
- 104507563: ras-related C3 botulinum toxin substrate 1-like [K04392]
- WASL (104504268): neural Wiskott-Aldrich syndrome protein isoform X1 [K23612]
- WASF1 (104512134): wiskott-Aldrich syndrome protein family member 1 [K05753]
- WASF2 (104503092): wiskott-Aldrich syndrome protein family member 2 [K05748]
- ACTR2 (104508015): actin-related protein 2 [K17260]
- 104503821: actin-related protein 3B-like [K18584]
- ACTR3 (104508197): actin-related protein 3 [K18584]
- 104507659: actin-related protein 2/3 complex subunit 1A [K05757]
- ARPC2 (104508329): LOW QUALITY PROTEIN: actin-related protein 2/3 complex subunit 2 [K05758]
- ARPC5 (104513883): actin-related protein 2/3 complex subunit 5 [K05754]
- 104505299: actin, cytoplasmic type 5 isoform X1 [K05692]
- SEPTIN2 (104504253): septin-2 isoform X1 [K16942]
- 104516401: septin-2 [K16942]
- SEPTIN9 (104509859): septin-9 [K16938]
- 104510213: septin-12-like [K16938]
- SEPTIN3 (104515965): neuronal-specific septin-3 isoform X1 [K16938]
- SEPTIN8 (104506785): septin-8 [K16939]
- SEPTIN6 (104508343): septin-6 isoform X1 [K16939]
- SEPTIN11 (104512757): septin-11 [K16939]
- CBL (104507582): E3 ubiquitin-protein ligase CBL [K04707; EC 2.3.2.27]
- SHC3 (104511251): SHC-transforming protein 3 [K17448]
- SHC4 (104516719): SHC-transforming protein 4 [K17449]
- CD2AP (104516671): CD2-associated protein [K13738]
- DNM1 (104504470): LOW QUALITY PROTEIN: dynamin-1 [K01528; EC 3.6.5.5]
- 104506522: dynamin-3 [K01528; EC 3.6.5.5]
- CLTB (104514841): clathrin light chain [K04645]
- 104507900: LOW QUALITY PROTEIN: clathrin heavy chain 1-like [K04646]
- CLTC (104511133): clathrin heavy chain 1 isoform X1 [K04646]
- CAV1 (104505167): caveolin-1 [K06278]
- CAV2 (104502965): caveolin-2 [K12958]
- CAV3 (104510758): caveolin-3 [K12959]
- CTTN (104506605): src substrate cortactin isoform X1 [K06106]
- PXN (104504778): paxillin [K05760]
- FN1 (104515341): fibronectin [K05717]
- ITGB1 (104513210): integrin beta-1 [K05719]
- MAD2L2 (104504264): mitotic spindle assembly checkpoint protein MAD2B [K13728]
- ARHGEF26 (104511725): rho guanine nucleotide exchange factor 26 [K13744]
- RHOG (104506979): rho-related GTP-binding protein RhoG isoform X1 [K07863]
- 104515301: rho-related GTP-binding protein RhoG-like [K07863]
- ELMO2 (104514794): engulfment and cell motility protein 2 [K18985]
- 104516141: engulfment and cell motility protein 3-like [K19241]
- RHOA (104511131): transforming protein RhoA isoform X1 [K04513]
- 104512733: rho-related GTP-binding protein RhoC-like [K04513]
- VCL (104503479): vinculin [K05700]
